Organism: Pan troglodytes

Ligands in cell-cell communication lists:
1. SERPINE1: listed by ConnectomeDB2025; inferred from the human pair; PMID 12194987

Receptor: LRP1B